Organism: Colletotrichum sidae. Proteins placed by automatic annotation (unreviewed entries).

Sub-pathway: all-trans-phytoene from geranylgeranyl diphosphate
Step 1 of 1: 15-cis-phytoene synthase (EC 2.5.1.32); lycopene beta-cyclase (EC 5.5.1.19). Genes: C8034_v010784 (A0A4R8TK08)
  2 (2E,6E,10E)-geranylgeranyl diphosphate = 15-cis-phytoene + 2 diphosphate [RHEA:34475]
  all-trans-lycopene = gamma-carotene [RHEA:32219]
  gamma-carotene = all-trans-beta-carotene [RHEA:32239]

Pathway: phytoene biosynthesis (carotenoid biosynthesis) in Colletotrichum sidae.
